MapMan bin: Coenzyme metabolism > iron-sulfur cluster assembly machinery > mitochondrial ISC system > export machinery > sulfhydryl oxidase (ERV1)
Species: Micromonas commoda
Database: MapMan bin assignment (PLAZA 5.0)
Identifier: 7.11.2.3.2
Parent bin: Coenzyme metabolism > iron-sulfur cluster assembly machinery > mitochondrial ISC system > export machinery

Genes assigned to this bin (2):
- MCO01G292
- MCO01G319
